Organism: Parahaliea aestuarii. Proteins placed by automatic annotation (unreviewed entries).

Member: enoyl-[acyl-carrier-protein] reductase (NADH) (EC 1.3.1.9); trans-2-enoyl-CoA reductase (NAD(+)) (EC 1.3.1.44). Genes: fabV (FVW59_15960, A0A5C8ZR45)
  a 2,3-saturated acyl-[ACP] + NAD(+) = a (2E)-enoyl-[ACP] + NADH + H(+) [RHEA:10240]
  a 2,3-saturated acyl-CoA + NAD(+) = a (2E)-enoyl-CoA + NADH + H(+) [RHEA:18177]
Member: 3-hydroxyacyl-[acyl-carrier-protein] dehydratase (EC 4.2.1.59); trans-2-decenoyl-[acyl-carrier-protein] isomerase (EC 5.3.3.14). Genes: fabA (FVW59_13730, A0A5C8ZS44)
  a (3R)-hydroxyacyl-[ACP] = a (2E)-enoyl-[ACP] + H2O [RHEA:13097]
  (3R)-hydroxydecanoyl-[ACP] = (2E)-decenoyl-[ACP] + H2O [RHEA:41860]
  (2E)-decenoyl-[ACP] = (3Z)-decenoyl-[ACP] [RHEA:23568]
Member: 3-oxoacyl-[acyl-carrier-protein] reductase (EC 1.1.1.100). Genes: fabG (FVW59_13015, A0A5C8ZTX9)
  a (3R)-hydroxyacyl-[ACP] + NADP(+) = a 3-oxoacyl-[ACP] + NADPH + H(+) [RHEA:17397]
Member: beta-ketoacyl-[acyl-carrier-protein] synthase I (EC 2.3.1.41). Genes: fabB (FVW59_13735, A0A5C8ZPJ8)
  a fatty acyl-[ACP] + malonyl-[ACP] + H(+) = a 3-oxoacyl-[ACP] + holo-[ACP] + CO2 [RHEA:22836]
  (3Z)-decenoyl-[ACP] + malonyl-[ACP] + H(+) = 3-oxo-(5Z)-dodecenoyl-[ACP] + holo-[ACP] + CO2 [RHEA:54940]
Member: beta-ketoacyl-[acyl-carrier-protein] synthase I (EC 2.3.1.41); beta-ketoacyl-[acyl-carrier-protein] synthase II (EC 2.3.1.179). Genes: fabF (FVW59_13025, A0A5C8ZU82)
  a fatty acyl-[ACP] + malonyl-[ACP] + H(+) = a 3-oxoacyl-[ACP] + holo-[ACP] + CO2 [RHEA:22836]
  (9Z)-hexadecenoyl-[ACP] + malonyl-[ACP] + H(+) = 3-oxo-(11Z)-octadecenoyl-[ACP] + holo-[ACP] + CO2 [RHEA:55040]
Other members. Genes: FVW59_18225 (A0A5C8ZP00), FVW59_14010 (A0A5C8ZS97), acpP (FVW59_13020, A0A5C8ZV25)

Pathway: fatty acid biosynthesis (lipid metabolism) in Parahaliea aestuarii.
